Organism: Oryza sativa Kitaake
Source: MapMan bin assignment (PLAZA 5.0)

Genes assigned to this bin (1):
- OsKitaake03g042300

MapMan bin: Protein biosynthesis > ribosome biogenesis > rRNA biosynthesis > post-transcriptional rRNA modification > pseudouridylation > rRNA pseudouridine synthase (RsuA)
Identifier: 17.1.1.2.2.2
Parent bin: Protein biosynthesis > ribosome biogenesis > rRNA biosynthesis > post-transcriptional rRNA modification > pseudouridylation
